# Photosynthesis > calvin cycle > ribulose-1,5-bisphosphat carboxylase/oxygenase (RuBisCo) activity > RuBisCo assembly > CPN60 chaperonin heterodimer > subunit beta

Organism: Helianthus annuus
Source: MapMan bin assignment (PLAZA 5.0)

Genes assigned to this bin (4):
- HanXRQChr03g0092611
- HanXRQChr10g0313581
- HanXRQChr12g0364551
- HanXRQChr14g0437191

Identifier: 1.2.1.2.1.2
Parent bin: Photosynthesis > calvin cycle > ribulose-1,5-bisphosphat carboxylase/oxygenase (RuBisCo) activity > RuBisCo assembly > CPN60 chaperonin heterodimer
